Organism: Pseudomonas abyssi. Proteins placed by automatic annotation (unreviewed entries).

Sub-pathway: acetoacetate from (S)-3-hydroxy-3-methylglutaryl-CoA
Step 1 of 1: hydroxymethylglutaryl-CoA lyase (EC 4.1.3.4). Genes: CNQ84_17895 (A0A2A3MDM1), CNQ84_16565 (A0A2A3MEI2), ASB58_15810 (A0A395QZQ2)
  (3S)-3-hydroxy-3-methylglutaryl-CoA = acetoacetate + acetyl-CoA [RHEA:24404]

Pathway: (S)-3-hydroxy-3-methylglutaryl-CoA degradation (metabolic intermediate metabolism) in Pseudomonas abyssi.
